RNA processing > mRNA sequestration > mRNA-binding regulatory factor (UBP1)
Zostera marina, MapMan bin assignment (PLAZA 5.0)

Identifier: 16.8.3
Parent bin: RNA processing > mRNA sequestration

Genes assigned to this bin (2):
- Zosma03g25420
- Zosma06g17400
